(R)-mevalonate biosynthesis in Riptortus pedestris

Class: Metabolic intermediate biosynthesis. Proteins placed by automatic annotation (unreviewed entries).

Sub-pathway: (R)-mevalonate from acetyl-CoA
Step 2 of 3: hydroxymethylglutaryl-CoA synthase (EC 2.3.3.10). Genes: R4WDY8
  acetoacetyl-CoA + acetyl-CoA + H2O = (3S)-3-hydroxy-3-methylglutaryl-CoA + CoA + H(+) [RHEA:10188]
